3-deoxy-D-manno-octulosonate biosynthesis in Chryseobacterium lacus

Class: Carbohydrate biosynthesis. Proteins placed by automatic annotation (unreviewed entries).

Sub-pathway: 3-deoxy-D-manno-octulosonate from D-ribulose 5-phosphate
Step 2 of 3: 3-deoxy-8-phosphooctulonate synthase (EC 2.5.1.55). Genes: DQ356_10580 (A0A368MZF1)
  D-arabinose 5-phosphate + phosphoenolpyruvate + H2O = 3-deoxy-alpha-D-manno-2-octulosonate-8-phosphate + phosphate [RHEA:14053]
